Vitamins and Cofactor Biosynthesis in Alicyclobacillus vulcanalis DSM 16176
Subsystem of EMBL GEMs Alicyclobacillus vulcanalis DSM 16176, a genome-scale metabolic model of Alicyclobacillus vulcanalis DSM 16176. It holds 5 reactions and 3 genes.
The model file names no subsystems; reactions are grouped by the subsystem or pathway that their identifiers have in BiGG, VMH, KEGG or MetaCyc, so a group may be only a fragment of its pathway.

reaction | equation | compartment | EC | gene rule | PMID
Oxygen Independent coproporphyrinogen-III oxidase | 2 S-Adenosyl-L-methionine + Coproporphyrinogen III + 2 NADPH + 2 Ferredoxin (oxidized form 4:2) => 2 CO2 + 2 5'-Deoxyadenosine + 2 H+ + 2 L-Methionine + 2 NADP+ + Protoporphyrinogen IX + 2 Ferredoxin (reduced form 4:2) | cytosol | - | WP_076345408.1 | -
Hydroxymethylpyrimidine kinase (CTP) | 4-Amino-5-hydroxymethyl-2-methylpyrimidine + CTP => 4-Amino-2-methyl-5-phosphomethylpyrimidine + CDP + H+ | cytosol | - | WP_076345095.1 | -
Hydroxymethylpyrimidine kinase (UTP) | 4-Amino-5-hydroxymethyl-2-methylpyrimidine + UTP => 4-Amino-2-methyl-5-phosphomethylpyrimidine + H+ + UDP | cytosol | - | WP_076345095.1 | -
Hydroxymethylpyrimidine kinase (GTP) | 4-Amino-5-hydroxymethyl-2-methylpyrimidine + GTP => 4-Amino-2-methyl-5-phosphomethylpyrimidine + GDP + H+ | cytosol | - | WP_076345095.1 | -
Phosphopantothenate-cysteine ligase | D-4'-Phosphopantothenate + CTP + L-Cysteine => N-((R)-4-Phosphopantothenoyl)-L-cysteine + CDP + H+ + Phosphate | cytosol | 6.3.2.5 | WP_076348068.1 | -